Organism: Kangiella koreensis DSM 16069. Proteins placed by automatic annotation (unreviewed entries).

Sub-pathway: L-lysine from L-alpha-aminoadipate (fungal route)
Step 3 of 3: saccharopine dehydrogenase (NAD(+), L-lysine-forming) (EC 1.5.1.7). Genes: Kkor_1147 (C7RBC4)
  L-saccharopine + NAD(+) + H2O = L-lysine + 2-oxoglutarate + NADH + H(+) [RHEA:12440]

Pathway: L-lysine biosynthesis via AAA pathway (amino-acid biosynthesis) in Kangiella koreensis DSM 16069.
